Glyoxylate cycle in Amycolatopsis vancoresmycina DSM 44592

Class: Carbohydrate metabolism. Proteins placed by automatic annotation (unreviewed entries).

Sub-pathway: (S)-malate from isocitrate
Step 2 of 2: malate synthase (EC 2.3.3.9). Genes: H480_39810 (R1HR54), H480_08628 (R1I8X4)
  glyoxylate + acetyl-CoA + H2O = (S)-malate + CoA + H(+) [RHEA:18181]
